LPS lipid A biosynthesis in Neomicrococcus aestuarii

Class: Bacterial outer membrane biogenesis. Proteins placed by automatic annotation (unreviewed entries).

Member: glucosamine-1-phosphate N-acetyltransferase (EC 2.3.1.157); UDP-N-acetylglucosamine diphosphorylase (EC 2.7.7.23). Genes: glmU (BHE16_04990, A0A1L2ZM19)
  alpha-D-glucosamine 1-phosphate + acetyl-CoA = N-acetyl-alpha-D-glucosamine 1-phosphate + CoA + H(+) [RHEA:13725]
  N-acetyl-alpha-D-glucosamine 1-phosphate + UTP + H(+) = UDP-N-acetyl-alpha-D-glucosamine + diphosphate [RHEA:13509]
